Reactions with no subsystem in Clostridiisalibacter paucivorans DSM 22131
Subsystem of EMBL GEMs Clostridiisalibacter paucivorans DSM 22131, a genome-scale metabolic model of Clostridiisalibacter paucivorans DSM 22131. It holds 20 reactions and 18 genes.

- Arsenate + Reduced thioredoxin => Arsenite + H2O + Oxidized thioredoxin in the cytosol. Arsenate reductase (thioredoxin) (EC 1.20.4.4), encoded by WP_026894983.1.
- (S)-3-Hydroxydodecanoyl-CoA <=> H2O + Trans Dodec 2 enoyl CoA in the cytosol. 3 hydroxyacyl CoA dehydratase  3 hydroxydodecanoyl CoA, encoded by WP_034602090.1.
- Acetoacetyl-CoA + H+ + NADH <=> NAD+ + S 3 Hydroxybutyryl CoA in the cytosol. 3 hydroxyacyl CoA dehydrogenase  acetoacetyl CoA, encoded by WP_026894428.1.
- S 3 Hydroxybutyryl CoA <=> Crotonoyl-CoA + H2O in the cytosol. 3 hydroxyacyl CoA dehydratase  3 hydroxybutanoyl CoA, encoded by WP_034602090.1.
- 2-Hydroxyhepta-2-4-dienedioate <=> 2-Oxohept-3-ene-1,7-dioate in the cytosol. 2-hydroxyhepta-2,4-diene-1,7-dioate isomerase, no gene assigned.
- 5-Formamido-1-(5-phospho-D-ribosyl)imidazole-4-carboxamide => H2O + IMP in the cytosol. IMP cyclohydrolase (EC 3.5.4.10), encoded by WP_026895230.1.
- (S)-2-Acetolactate + H+ + NADPH => (R)-2,3-Dihydroxy-3-methylbutanoate + NADP+ in the cytosol. Acetohydroxy acid isomeroreductase (EC 1.1.1.86), encoded by WP_026895297.1.
- 3-Oxohexadecanoyl-CoA + CoA => Acetyl-CoA + Tetradecanoyl-CoA (n-C14:0CoA) in the cytosol. 3-ketoacyl-CoA thiolase (EC 2.3.1.9), no gene assigned.
- Acetoacetyl-CoA + Acetyl-CoA + H2O => CoA + H+ + Hydroxymethylglutaryl CoA in the cytosol. Hydroxymethylglutaryl CoA synthase (ir) (EC 2.3.3.10), no gene assigned.
- CoA + Pyruvate + Ferredoxin (oxidized form 4:2) <=> Acetyl-CoA + CO2 + H+ + Ferredoxin (reduced form 4:2) in the cytosol. Pyruvate synthase, encoded by WP_026894603.1 or (WP_026893625.1 and WP_026893626.1 and WP_026893628.1 and WP_051531005.1).
- H+ + NADH + 2 NADP+ + Ferredoxin (reduced form 4:2) => NAD+ + 2 NADPH + Ferredoxin (oxidized form 4:2) in the cytosol. Ferredoxin : nadp reductase, encoded by WP_026894910.1.
- 2 S-Adenosyl-L-methionine + Coproporphyrinogen III + 2 NADPH + 2 Ferredoxin (oxidized form 4:2) => 2 CO2 + 2 5'-Deoxyadenosine + 2 H+ + 2 L-Methionine + 2 NADP+ + Protoporphyrinogen IX + 2 Ferredoxin (reduced form 4:2) in the cytosol. Oxygen Independent coproporphyrinogen-III oxidase, encoded by WP_026893693.1.
- 8 H+ + Sulfite + 3 Ferredoxin (reduced form 4:2) => 3 H2O + Hydrogen sulfide + 3 Ferredoxin (oxidized form 4:2) in the cytosol. Sulfite reductase (ferredoxin dependent), no gene assigned.
- 0.000215957 10-Formyltetrahydrofolate + 0.497466 L-Alanine + 0.000215957 S-Adenosyl-L-methionine + 0.286451 L-Arginine + 0.233442 L-Asparagine + 0.233442 L-Aspartate + 52.4155 ATP + 0.00504062 Calcium + 0.00504062 Chloride + 0.000557809 CoA + 9.68419e-05 Co2+ + 0.129292 CTP + 0.000686609 Cu2+ + 0.0886878 L-Cysteine + 0.0253397 DATP + 0.0261638 DCTP + 0.0261638 DGTP + 0.0253397 DTTP + 0.000215957 FAD + 0.00650293 Fe2+ + 0.00756142 Fe3+ + 0.254849 L-Glutamine + 0.254849 L-Glutamate + 0.59329 Glycine + 0.208303 GTP + 47.0666 H2O + 0.0917461 L-Histidine + 0.281354 L-Isoleucine + 0.189029 Potassium + 0.436303 L-Leucine + 0.332324 L-Lysine + 0.148832 L-Methionine + 0.00840103 Magnesium + 0.000215957 5,10-Methylenetetrahydrofolate + 0.000669178 Mn2+ + 9.68419e-05 Menaquinol 8 + 0.00177318 NAD+ + 0.000432883 NADP+ + 0.179414 L-Phenylalanine + 0.214074 L-Proline + 0.000215957 Pyridoxal 5'-phosphate + 0.000215957 Riboflavin + 0.208977 L-Serine + 0.004201 Sulfate + 0.000215957 5,6,7,8-Tetrahydrofolate + 0.000215957 Thiamine diphosphate + 0.245675 L-Threonine + 0.0550478 L-Tryptophan + 0.133541 L-Tyrosine + 0.0968419 Undecaprenyl-diphospho-N-acetylmuramoyl-(N-acetylglucosamine)-L-ala-D-glu-meso-2,6-diaminopimeloyl-D-ala-D-ala + 0.139553 UTP + 0.409798 L-Valine + 0.000330231 Zinc => 52.2462 ADP + 52.2462 H+ + 52.242 Phosphate + 0.749462 Diphosphate in the cytosol. Biomass reaction, no gene assigned.
- Nicotinate D-ribonucleotide + Diphosphate <=> H+ + Nicotinate + 5-Phospho-alpha-D-ribose 1-diphosphate in the cytosol. Nicotinate phosphoribosyltransferase, encoded by WP_026893772.1.
- H+ + NADH + O2 => Hydrogen peroxide + NAD+ in the cytosol. NADH oxidase (EC 1.6.3.3), encoded by WP_026894758.1 and WP_026894759.1.
- 3-Phospho-D-glyceroyl phosphate + ADP <=> 3-Phospho-D-glycerate + ATP in the cytosol. Phosphoglycerate kinase, encoded by WP_026894822.1.
- 3-Phospho-D-glycerate <=> D-Glycerate 2-phosphate in the cytosol. Phosphoglycerate mutase (EC 5.4.2.12), encoded by WP_026894824.1.
- 2 Reduced glutathione + S-Sulfo-L-cysteine <=> L-Cysteine + Oxidized glutathione + H+ + Sulfite in the cytosol. SCYSSL, no gene assigned.
- L-Cysteine + H+ + NADPH => L-Alanine + Hydrogen sulfide + NADP+ in the cytosol. Cysteine lyase (nadph), encoded by WP_026895553.1.

Genes: WP_026894983.1, WP_026893693.1, WP_026895553.1, WP_034602090.1, WP_026894910.1, WP_026894428.1, WP_026895230.1, WP_026895297.1, WP_026893772.1, WP_026894758.1, WP_026894759.1, WP_026894822.1, WP_026894824.1, WP_026894603.1, WP_026893625.1, WP_026893626.1, WP_026893628.1, WP_051531005.1